KBase model GCF_000013165.1: Reactions with no subsystem (part 1 of 2)
Organism: Ehrlichia sennetsu str. Miyayama
185 reactions and 120 genes.

1. citrate hydroxymutase (rxn00973_c0), EC 4.2.1.3
   Citrate <-> Isocitrate  (cytosol)
   Genes: NSE_RS02445
   KEGG R01324

2. [Acyl-carrier-protein] acetyltransferase (rxn05457_c0)
   CoA + Myristoyl-ACP <-> Myristoyl-CoA + ACP  (cytosol)
   Genes: NSE_RS03910

3. myristoyl-glycerol-3-phosphate O-acyltransferase (rxn10203_c0), EC 2.3.1.15
   Glycerol-3-phosphate + Myristoyl-CoA -> CoA + 1-tetradecanoyl-sn-glycerol 3-phosphate  (cytosol)
   Genes: NSE_RS02995

4. myristoyl-1-acylglycerol-3-phosphate O-acyltransferase (rxn10212_c0), EC 2.3.1.51
   H+ + Myristoyl-CoA + 1-tetradecanoyl-sn-glycerol 3-phosphate -> CoA + 1,2-ditetradecanoyl-sn-glycerol 3-phosphate  (cytosol)
   Genes: NSE_RS01650

5. stearyl-ACP:[acyl-carrier-protein] transferase (rxn05459_c0), EC 2.3.1.3
   CoA + H+ + Octodecanoyl-ACP <-> strcoa + ACP  (cytosol)
   Genes: NSE_RS03910

6. stearoyl-1-acylglycerol-3-phosphate O-acyltransferase (rxn10213_c0), EC 2.3.1.51
   H+ + strcoa + 1-octadecanoyl-sn-glycerol 3-phosphate -> CoA + 1,2-dioctadecanoyl-sn-glycerol 3-phosphate  (cytosol)
   Genes: NSE_RS01650

7. 13-methyl-tetra-decanoyl-ACP:[acyl-carrier-protein] transferase (rxn05453_c0), EC 2.3.1.0
   CoA + 2 H+ + 13-methyl-tetra-decanoyl-ACP <-> fa3coa + ACP  (cytosol)
   Genes: NSE_RS03910

8. isopentadecanoyl-glycerol-3-phosphate O-acyltransferase (rxn10208_c0), EC 2.3.1.15
   Glycerol-3-phosphate + fa3coa -> CoA + 1-isopentadecanoyl-sn-glycerol 3-phosphate  (cytosol)
   Genes: NSE_RS02995

9. isopentadecanoyl-1-acylglycerol-3-phosphate O-acyltransferase (rxn10217_c0), EC 2.3.1.51
   fa3coa + 1-isopentadecanoyl-sn-glycerol 3-phosphate -> CoA + H+ + 1,2-diisopentadecanoyl-sn-glycerol 3-phosphate  (cytosol)
   Genes: NSE_RS01650

10. isopentadecanoyl-phosphatidate cytidylyltransferase (rxn10223_c0), EC 2.7.7.41
   CTP + 1,2-diisopentadecanoyl-sn-glycerol 3-phosphate <-> PPi + H+ + CDP-1,2-diisopentadecanoylglycerol  (cytosol)
   Genes: NSE_RS03840

11. isopentadecanoyl-CDPdiacylglycerol:sn-glycerol-3-phosphate 3-phosphatidyltransferase (rxn10262_c0), EC 2.7.8.5
   Glycerol-3-phosphate + CDP-1,2-diisopentadecanoylglycerol <-> CMP + Diisopentadecanoylphosphatidylglycerophosphate  (cytosol)
   Genes: NSE_RS00055

12. isopentadecanoyl-Phosphatidylglycerophosphate phosphohydrolase (rxn10268_c0), EC 3.1.3.27
   H2O + Diisopentadecanoylphosphatidylglycerophosphate -> Phosphate + H+ + Diisopentadecanoylphosphatidylglycerol  (cytosol)
   Genes: NSE_RS01200

13. isopentadecanoyl-CDPdiacylglycerol-serine O-phosphatidyltransferase (rxn10229_c0), EC 2.7.8.8
   L-Serine + CDP-1,2-diisopentadecanoylglycerol -> CMP + 2 H+ + Diisopentadecanoylphosphatidylserine  (cytosol)
   Genes: NSE_RS00980

14. isopentadecanoyl-phosphatidylserine decarboxylase (rxn10235_c0), EC 4.1.1.65
   2 H+ + Diisopentadecanoylphosphatidylserine <-> CO2 + Diisopentadecanoylphosphatidylethanolamine  (cytosol)
   Genes: NSE_RS00985

15. 2-methylbutanoyl-CoA:[acyl-carrier-protein] transferase (rxn05358_c0), EC 2.3.1.0
   2-Methylbutyryl-CoA + ACP <-> CoA + H+ + 2-methylbutyryl-ACP  (cytosol)
   Genes: NSE_RS03910

16. 4-methyl-3-oxo-hexanoyl-ACP:malonyl-[acyl-carrier-protein] C-acyltransferase (decarboxylating) (rxn05359_c0), EC 2.3.1.0
   Malonyl-acyl-carrierprotein- + 2-methylbutyryl-ACP -> CO2 + ACP + 4-methyl-3-oxo-hexanoyl-ACP  (cytosol)
   Genes: NSE_RS01825

17. 2-methylpropionyl-CoA:[acyl-carrier-protein] transferase (rxn05408_c0), EC 2.3.1.0
   Isobutyryl-CoA + ACP <-> CoA + H+ + isobutyryl-ACP  (cytosol)
   Genes: NSE_RS03910

18. 2-methylpropionyl-ACP:malonyl-[acyl-carrier-protein] C-acyltransferase (decarboxylating) (rxn05409_c0), EC 2.3.1.0
   Malonyl-acyl-carrierprotein- + isobutyryl-ACP -> CO2 + ACP + 4-methyl-3-oxo-pentanoyl-ACP  (cytosol)
   Genes: NSE_RS01825

19. 14-methyl-hexa-decanoyl-ACP:[acyl-carrier-protein] transferase (rxn05452_c0), EC 2.3.1.0
   CoA + 2 H+ + 14-methyl-hexa-decanoyl-ACP <-> fa12coa + ACP  (cytosol)
   Genes: NSE_RS03910

20. anteisoheptadecanoyl-1-acylglycerol-3-phosphate O-acyltransferase (rxn10215_c0), EC 2.3.1.51
   fa12coa + 1-anteisoheptadecanoyl-sn-glycerol 3-phosphate -> CoA + H+ + 1,2-dianteisoheptadecanoyl-sn-glycerol 3-phosphate  (cytosol)
   Genes: NSE_RS01650

21. anteisoheptadecanoyl-phosphatidate cytidylyltransferase (rxn10221_c0), EC 2.7.7.41
   CTP + 1,2-dianteisoheptadecanoyl-sn-glycerol 3-phosphate <-> PPi + H+ + CDP-1,2-dianteisoheptadecanoylglycerol  (cytosol)
   Genes: NSE_RS03840

22. anteisoheptadecanoyl-CDPdiacylglycerol-serine O-phosphatidyltransferase (rxn10227_c0), EC 2.7.8.8
   L-Serine + CDP-1,2-dianteisoheptadecanoylglycerol -> CMP + 2 H+ + Dianteisoheptadecanoylphosphatidylserine  (cytosol)
   Genes: NSE_RS00980

23. anteisoheptadecanoyl-phosphatidylserine decarboxylase (rxn10233_c0), EC 4.1.1.65
   2 H+ + Dianteisoheptadecanoylphosphatidylserine <-> CO2 + Dianteisoheptadecanoylphosphatidylethanolamine  (cytosol)
   Genes: NSE_RS00985

24. GramNegativeBiomass auto biomass (bio1_biomass)
   35.5403 H2O + 40.1102 ATP + 0.00309647 NAD + 0.00309647 NADP + 0.00309647 CoA + 0.00309647 FAD + 0.00309647 Pyridoxal phosphate + 0.00309647 S-Adenosyl-L-methionine + 0.219088 L-Glutamate + 0.00309647 Heme + 0.00309647 Mn2+ + 0.50987 Glycine + 0.00309647 Zn2+ + 0.427934 L-Alanine + 0.135407 GTP + 0.285438 L-Lysine + 0.200831 L-Aspartate + 0.00309647 GSH + 0.00309647 Sulfate + 0.246697 L-Arginine + 0.0841036 CTP + 0.219088 L-Glutamine + 0.179456 L-Serine + 0.00309647 TPP + 0.00309647 Cu2+ + 0.127801 L-Methionine + 0.0908319 UTP + 0.00309647 Ca2+ + 0.0472019 L-Tryptophan + 0.154519 L-Phenylalanine + 0.120677 L-Tyrosine + 0.0761465 L-Cysteine + 0.00309647 Tetrahydrofolate + 0.00309647 Cl- + 0.375389 L-Leucine + 0.0188741 dATP + 0.00309647 Putrescine + 0.0792636 L-Histidine + 0.184355 L-Proline + 0.200831 L-Asparagine + 0.00309647 Co2+ + 0.352233 L-Valine + 0.211073 L-Threonine + 0.00309647 Calomide + 0.00309647 10-Formyltetrahydrofolate + 0.00309647 K+ + 0.00309647 Riboflavin + 0.0131702 dGTP + 0.00309647 Mg + 0.00309647 Spermidine + 0.241799 L-Isoleucine + 0.00309647 5-Methyltetrahydrofolate + 0.0131702 dCTP + 0.0188741 TTP + 0.00309647 Siroheme + 0.0250106 Bactoprenyl diphosphate + 0.00309647 Fe2+ + 0.00309647 fe3 + 0.00309647 ACP + 0.00309647 2-Demethylmenaquinone 8 + 0.0250106 core oligosaccharide lipid A + 0.00309647 Menaquinone 8 + 0.010648 phosphatidylethanolamine dioctadecanoyl + 0.010648 Phosphatidylglycerol dioctadecanoyl + 0.00309647 Ubiquinone-8 + 0.0250106 Peptidoglycan polymer (n subunits) + 0.010648 Diisoheptadecanoylphosphatidylethanolamine + 0.010648 Dianteisoheptadecanoylphosphatidylethanolamine + 0.010648 Diisoheptadecanoylphosphatidylglycerol + 0.010648 Dianteisoheptadecanoylphosphatidylglycerol + 0.010648 Stearoylcardiolipin (B. subtilis) + 0.010648 Isoheptadecanoylcardiolipin (B. subtilis) + 0.010648 Anteisoheptadecanoylcardiolipin (B. subtilis) + Protein biosynthesis + DNA replication + RNA transcription -> 40 ADP + 39.9969 Phosphate + 0.484607 PPi + 40 H+ + 0.00309647 Dimethylbenzimidazole + 0.00309647 Cobinamide + Biomass + 0.00309647 apo-ACP + 0.0250106 Peptidoglycan polymer (n-1 subunits)  (cytosol)

25. Peptidoglycan subunit synthesis (rxn10199_c0)
   Undecaprenyl-diphospho-N-acetylmuramoyl--N-acetylglucosamine-L-ala-D-glu-meso-2-6-diaminopimeloyl-D-ala-D-ala + Peptidoglycan polymer (n-1 subunits) -> Bactoprenyl diphosphate + Peptidoglycan polymer (n subunits)  (cytosol)

26. anteisoheptadecanoyl-CDPdiacylglycerol:sn-glycerol-3-phosphate 3-phosphatidyltransferase (rxn10260_c0), EC 2.7.8.5
   Glycerol-3-phosphate + CDP-1,2-dianteisoheptadecanoylglycerol <-> CMP + Dianteisoheptadecanoylphosphatidylglycerophosphate  (cytosol)
   Genes: NSE_RS00055

27. anteisoheptadecanoyl-Phosphatidylglycerophosphate phosphohydrolase (rxn10266_c0), EC 3.1.3.27
   H2O + Dianteisoheptadecanoylphosphatidylglycerophosphate -> Phosphate + H+ + Dianteisoheptadecanoylphosphatidylglycerol  (cytosol)
   Genes: NSE_RS01200

28. anteisoheptadecanoyl-cardiolipin synthase (rxn10338_c0)
   2 Dianteisoheptadecanoylphosphatidylglycerol -> Glycerol + Anteisoheptadecanoylcardiolipin (B. subtilis)  (cytosol)

29. anteisoheptadecanoyl-glycerol-3-phosphate O-acyltransferase (rxn10206_c0), EC 2.3.1.15
   Glycerol-3-phosphate + fa12coa -> CoA + 1-anteisoheptadecanoyl-sn-glycerol 3-phosphate  (cytosol)
   Genes: NSE_RS02995

30. 12-methyl-tetra-decanoyl-ACP:[acyl-carrier-protein] transferase (rxn05451_c0), EC 2.3.1.0
   CoA + 2 H+ + 12-methyl-tetra-decanoyl-ACP <-> fa4coa + ACP  (cytosol)
   Genes: NSE_RS03910

31. anteisopentadecanoyl-glycerol-3-phosphate O-acyltransferase (rxn10209_c0), EC 2.3.1.15
   Glycerol-3-phosphate + fa4coa -> CoA + 1-anteisopentadecanoyl-sn-glycerol 3-phosphate  (cytosol)
   Genes: NSE_RS02995

32. anteisopentadecanoyl-1-acylglycerol-3-phosphate O-acyltransferase (rxn10218_c0), EC 2.3.1.51
   fa4coa + 1-anteisopentadecanoyl-sn-glycerol 3-phosphate -> CoA + H+ + 1,2-dianteisopentadecanoyl-sn-glycerol 3-phosphate  (cytosol)
   Genes: NSE_RS01650

33. anteisopentadecanoyl-phosphatidate cytidylyltransferase (rxn10224_c0), EC 2.7.7.41
   CTP + 1,2-dianteisopentadecanoyl-sn-glycerol 3-phosphate <-> PPi + H+ + CDP-1,2-dianteisopentadecanoylglycerol  (cytosol)
   Genes: NSE_RS03840

34. anteisopentadecanoyl-CDPdiacylglycerol-serine O-phosphatidyltransferase (rxn10230_c0), EC 2.7.8.8
   L-Serine + CDP-1,2-dianteisopentadecanoylglycerol -> CMP + 2 H+ + Dianteisopentadecanoylphosphatidylserine  (cytosol)
   Genes: NSE_RS00980

35. anteisopentadecanoyl-phosphatidylserine decarboxylase (rxn10236_c0), EC 4.1.1.65
   2 H+ + Dianteisopentadecanoylphosphatidylserine <-> CO2 + Dianteisopentadecanoylphosphatidylethanolamine  (cytosol)
   Genes: NSE_RS00985

36. anteisopentadecanoyl-CDPdiacylglycerol:sn-glycerol-3-phosphate 3-phosphatidyltransferase (rxn10263_c0), EC 2.7.8.5
   Glycerol-3-phosphate + CDP-1,2-dianteisopentadecanoylglycerol <-> CMP + Dianteisopentadecanoylphosphatidylglycerophosphate  (cytosol)
   Genes: NSE_RS00055

37. anteisopentadecanoyl-Phosphatidylglycerophosphate phosphohydrolase (rxn10269_c0), EC 3.1.3.27
   H2O + Dianteisopentadecanoylphosphatidylglycerophosphate -> Phosphate + H+ + Dianteisopentadecanoylphosphatidylglycerol  (cytosol)
   Genes: NSE_RS01200

38. 12-methyl-tridecanoyl-ACP:[acyl-carrier-protein] transferase (rxn05455_c0), EC 2.3.1.0
   CoA + 2 H+ + 12-methyl-tridecanoyl-ACP <-> fa1coa + ACP  (cytosol)
   Genes: NSE_RS03910

39. isotetradecanoyl-1-acylglycerol-3-phosphate O-acyltransferase (rxn10216_c0), EC 2.3.1.51
   fa1coa + 1-isotetradecanoyl-sn-glycerol 3-phosphate -> CoA + H+ + 1,2-diisotetradecanoyl-sn-glycerol 3-phosphate  (cytosol)
   Genes: NSE_RS01650

40. isotetradecanoyl-phosphatidate cytidylyltransferase (rxn10222_c0), EC 2.7.7.41
   CTP + 1,2-diisotetradecanoyl-sn-glycerol 3-phosphate <-> PPi + H+ + CDP-1,2-diisotetradecanoylglycerol  (cytosol)
   Genes: NSE_RS03840

41. isotetradecanoyl-CDPdiacylglycerol-serine O-phosphatidyltransferase (rxn10228_c0), EC 2.7.8.8
   L-Serine + CDP-1,2-diisotetradecanoylglycerol -> CMP + 2 H+ + Diisotetradecanoylphosphatidylserine  (cytosol)
   Genes: NSE_RS00980

42. isotetradecanoyl-phosphatidylserine decarboxylase (rxn10234_c0), EC 4.1.1.65
   2 H+ + Diisotetradecanoylphosphatidylserine <-> CO2 + Diisotetradecanoylphosphatidylethanolamine  (cytosol)
   Genes: NSE_RS00985

43. isotetradecanoyl-CDPdiacylglycerol:sn-glycerol-3-phosphate 3-phosphatidyltransferase (rxn10261_c0), EC 2.7.8.5
   Glycerol-3-phosphate + CDP-1,2-diisotetradecanoylglycerol <-> CMP + Diisotetradecanoylphosphatidylglycerophosphate  (cytosol)
   Genes: NSE_RS00055

44. isotetradecanoyl-Phosphatidylglycerophosphate phosphohydrolase (rxn10267_c0), EC 3.1.3.27
   H2O + Diisotetradecanoylphosphatidylglycerophosphate -> Phosphate + H+ + Diisotetradecanoylphosphatidylglycerol  (cytosol)
   Genes: NSE_RS01200

45. isotetradecanoyl-glycerol-3-phosphate O-acyltransferase (rxn10207_c0), EC 2.3.1.15
   Glycerol-3-phosphate + fa1coa -> CoA + 1-isotetradecanoyl-sn-glycerol 3-phosphate  (cytosol)
   Genes: NSE_RS02995

46. 15-methyl-hexa-decanoyl-ACP:[acyl-carrier-protein] transferase (rxn05454_c0), EC 2.3.1.0
   CoA + 2 H+ + 15-methyl-hexa-decanoyl-ACP <-> fa11coa + ACP  (cytosol)
   Genes: NSE_RS03910

47. isoheptadecanoyl-glycerol-3-phosphate O-acyltransferase (rxn10205_c0), EC 2.3.1.15
   Glycerol-3-phosphate + fa11coa -> CoA + 1-isoheptadecanoyl-sn-glycerol 3-phosphate  (cytosol)
   Genes: NSE_RS02995

48. isoheptadecanoyl-1-acylglycerol-3-phosphate O-acyltransferase (rxn10214_c0), EC 2.3.1.51
   fa11coa + 1-isoheptadecanoyl-sn-glycerol 3-phosphate -> CoA + H+ + 1,2-diisoheptadecanoyl-sn-glycerol 3-phosphate  (cytosol)
   Genes: NSE_RS01650

49. isoheptadecanoyl-phosphatidate cytidylyltransferase (rxn10220_c0), EC 2.7.7.41
   CTP + 1,2-diisoheptadecanoyl-sn-glycerol 3-phosphate <-> PPi + H+ + CDP-1,2-diisoheptadecanoylglycerol  (cytosol)
   Genes: NSE_RS03840

50. isoheptadecanoyl-CDPdiacylglycerol-serine O-phosphatidyltransferase (rxn10226_c0), EC 2.7.8.8
   L-Serine + CDP-1,2-diisoheptadecanoylglycerol -> CMP + 2 H+ + Diisoheptadecanoylphosphatidylserine  (cytosol)
   Genes: NSE_RS00980

51. isoheptadecanoyl-phosphatidylserine decarboxylase (rxn10232_c0), EC 4.1.1.65
   2 H+ + Diisoheptadecanoylphosphatidylserine <-> CO2 + Diisoheptadecanoylphosphatidylethanolamine  (cytosol)
   Genes: NSE_RS00985

52. isoheptadecanoyl-CDPdiacylglycerol:sn-glycerol-3-phosphate 3-phosphatidyltransferase (rxn10259_c0), EC 2.7.8.5
   Glycerol-3-phosphate + CDP-1,2-diisoheptadecanoylglycerol <-> CMP + Diisoheptadecanoylphosphatidylglycerophosphate  (cytosol)
   Genes: NSE_RS00055

53. isoheptadecanoyl-Phosphatidylglycerophosphate phosphohydrolase (rxn10265_c0), EC 3.1.3.27
   H2O + Diisoheptadecanoylphosphatidylglycerophosphate -> Phosphate + H+ + Diisoheptadecanoylphosphatidylglycerol  (cytosol)
   Genes: NSE_RS01200

54. isoheptadecanoyl-cardiolipin synthase (rxn10337_c0)
   2 Diisoheptadecanoylphosphatidylglycerol -> Glycerol + Isoheptadecanoylcardiolipin (B. subtilis)  (cytosol)

55. 14-methyl-pentadecanoyl-ACP:[acyl-carrier-protein] transferase (rxn05456_c0), EC 2.3.1.0
   CoA + 2 H+ + 14-methyl-pentadecanoyl-ACP <-> fa6coa + ACP  (cytosol)
   Genes: NSE_RS03910

56. isohexadecanoyl-1-acylglycerol-3-phosphate O-acyltransferase (rxn10219_c0), EC 2.3.1.51
   fa6coa + 1-isohexadecanoyl-sn-glycerol 3-phosphate -> CoA + H+ + 1,2-diisohexadecanoyl-sn-glycerol 3-phosphate  (cytosol)
   Genes: NSE_RS01650

57. isohexadecanoyl-phosphatidate cytidylyltransferase (rxn10225_c0), EC 2.7.7.41
   CTP + 1,2-diisohexadecanoyl-sn-glycerol 3-phosphate <-> PPi + H+ + CDP-1,2-diisohexadecanoylglycerol  (cytosol)
   Genes: NSE_RS03840

58. isohexadecanoyl-CDPdiacylglycerol-serine O-phosphatidyltransferase (rxn10231_c0), EC 2.7.8.8
   L-Serine + CDP-1,2-diisohexadecanoylglycerol -> CMP + 2 H+ + Diisohexadecanoylphosphatidylserine  (cytosol)
   Genes: NSE_RS00980

59. isohexadecanoyl-phosphatidylserine decarboxylase (rxn10237_c0), EC 4.1.1.65
   2 H+ + Diisohexadecanoylphosphatidylserine <-> CO2 + Diisohexadecanoylphosphatidylethanolamine  (cytosol)
   Genes: NSE_RS00985

60. isohexadecanoyl-CDPdiacylglycerol:sn-glycerol-3-phosphate 3-phosphatidyltransferase (rxn10264_c0), EC 2.7.8.5
   Glycerol-3-phosphate + CDP-1,2-diisohexadecanoylglycerol <-> CMP + Diisohexadecanoylphosphatidylglycerophosphate  (cytosol)
   Genes: NSE_RS00055

61. isohexadecanoyl-Phosphatidylglycerophosphate phosphohydrolase (rxn10270_c0), EC 3.1.3.27
   H2O + Diisohexadecanoylphosphatidylglycerophosphate -> Phosphate + H+ + Diisohexadecanoylphosphatidylglycerol  (cytosol)
   Genes: NSE_RS01200

62. isohexadecanoyl-glycerol-3-phosphate O-acyltransferase (rxn10210_c0), EC 2.3.1.15
   Glycerol-3-phosphate + fa6coa -> CoA + 1-isohexadecanoyl-sn-glycerol 3-phosphate  (cytosol)
   Genes: NSE_RS02995

63. 3-methylbutanoyl-CoA:[acyl-carrier-protein] transferase (rxn05383_c0), EC 2.3.1.0
   Isovaleryl-CoA + ACP <-> CoA + H+ + isovaleryl-ACP  (cytosol)
   Genes: NSE_RS03910

64. 3-methylbutanoyl-ACP:malonyl-[acyl-carrier-protein] C-acyltransferase (decarboxylating) (rxn05384_c0), EC 2.3.1.0
   Malonyl-acyl-carrierprotein- + isovaleryl-ACP -> CO2 + ACP + 5-methyl-3-oxo-hexanoyl-ACP  (cytosol)
   Genes: NSE_RS01825

65. 5-methyl-3-oxo-hexanoyl-ACP:NADP+ oxidoreductase (rxn05385_c0), EC 1.1.1.0
   NADPH + H+ + 5-methyl-3-oxo-hexanoyl-ACP <-> NADP + 5-methyl-3-hydroxy-hexanoyl-ACP  (cytosol)
   Genes: NSE_RS02685

66. 5-methyl-3-hydroxy-hexanoyl-ACP hydro-lyase (rxn05386_c0), EC 4.2.1.0
   5-methyl-3-hydroxy-hexanoyl-ACP -> H2O + 5-methyl-trans-hex-2-enoyl-ACP  (cytosol)

67. 5-methyl-trans-hex-2-enoyl-ACP:NAD+ oxidoreductase (A-specific) (rxn05439_c0), EC 1.3.1.0
   NADH + H+ + 5-methyl-trans-hex-2-enoyl-ACP -> NAD + 5-methyl-hexanoyl-ACP  (cytosol)
   Genes: NSE_RS00185

68. 5-methyl-hexanoyl-ACP:malonyl-[acyl-carrier-protein] C-acyltransferase (decarboxylating) (rxn05388_c0), EC 2.3.1.0
   Malonyl-acyl-carrierprotein- + 5-methyl-hexanoyl-ACP -> CO2 + ACP + 7-methyl-3-oxo-octanoyl-ACP  (cytosol)
   Genes: NSE_RS01825

69. 7-methyl-3-oxo-octanoyl-ACP:NADP+ oxidoreductase (rxn05389_c0), EC 1.1.1.0
   NADPH + H+ + 7-methyl-3-oxo-octanoyl-ACP <-> NADP + 7-methyl-3-hydroxy-octanoyl-ACP  (cytosol)
   Genes: NSE_RS02685

70. 7-methyl-3-hydroxy-octanoyl-ACP hydro-lyase (rxn05390_c0), EC 4.2.1.0
   7-methyl-3-hydroxy-octanoyl-ACP -> H2O + 7-methyl-trans-oct-2-enoyl-ACP  (cytosol)

71. 7-methyl-trans-oct-2-enoyl-ACP:NAD+ oxidoreductase (A-specific) (rxn05440_c0), EC 1.3.1.0
   NADH + H+ + 7-methyl-trans-oct-2-enoyl-ACP -> NAD + 7-methyl-octanoyl-ACP  (cytosol)
   Genes: NSE_RS00185

72. 7-methyl-octanoyl-ACP:malonyl-[acyl-carrier-protein] C-acyltransferase (decarboxylating) (rxn05392_c0), EC 2.3.1.0
   Malonyl-acyl-carrierprotein- + 7-methyl-octanoyl-ACP -> CO2 + ACP + 9-methyl-3-oxo-decanoyl-ACP  (cytosol)
   Genes: NSE_RS01825

73. 9-methyl-3-oxo-decanoyl-ACP:NADP+ oxidoreductase (rxn05393_c0), EC 1.1.1.0
   NADPH + H+ + 9-methyl-3-oxo-decanoyl-ACP <-> NADP + 9-methyl-3-hydroxy-decanoyl-ACP  (cytosol)
   Genes: NSE_RS02685

74. 9-methyl-3-hydroxy-decanoyl-ACP hydro-lyase (rxn05394_c0), EC 4.2.1.0
   9-methyl-3-hydroxy-decanoyl-ACP -> H2O + 9-methyl-trans-dec-2-enoyl-ACP  (cytosol)

75. 9-methyl-trans-dec-2-enoyl-ACP:NAD+ oxidoreductase (A-specific) (rxn05441_c0), EC 1.3.1.0
   NADH + H+ + 9-methyl-trans-dec-2-enoyl-ACP -> NAD + 9-methyl-decanoyl-ACP  (cytosol)
   Genes: NSE_RS00185

76. 9-methyl-decanoyl-ACP:malonyl-[acyl-carrier-protein] C-acyltransferase (decarboxylating) (rxn05396_c0), EC 2.3.1.0
   Malonyl-acyl-carrierprotein- + 9-methyl-decanoyl-ACP -> CO2 + ACP + 11-methyl-3-oxo-dodecanoyl-ACP  (cytosol)
   Genes: NSE_RS01825

77. 11-methyl-3-oxo-dodecanoyl-ACP:NADP+ oxidoreductase (rxn05397_c0), EC 1.1.1.0
   NADPH + H+ + 11-methyl-3-oxo-dodecanoyl-ACP <-> NADP + 11-methyl-3-hydroxy-dodecanoyl-ACP  (cytosol)
   Genes: NSE_RS02685

78. 11-methyl-3-hydroxy-dodecanoyl-ACP hydro-lyase (rxn05398_c0), EC 4.2.1.0
   11-methyl-3-hydroxy-dodecanoyl-ACP -> H2O + 11-methyl-trans-dodec-2-enoyl-ACP  (cytosol)

79. 11-methyl-trans-dodec-2-enoyl-ACP:NAD+ oxidoreductase (A-specific) (rxn05442_c0), EC 1.3.1.0
   NADH + H+ + 11-methyl-trans-dodec-2-enoyl-ACP -> NAD + 11-methyl-dodecanoyl-ACP  (cytosol)
   Genes: NSE_RS00185

80. 11-methyl-dodecanoyl-ACP:malonyl-[acyl-carrier-protein] C-acyltransferase (decarboxylating) (rxn05400_c0), EC 2.3.1.0
   Malonyl-acyl-carrierprotein- + 11-methyl-dodecanoyl-ACP -> CO2 + ACP + 13-methyl-3-oxo-tetra-decanoyl-ACP  (cytosol)
   Genes: NSE_RS01825

81. 13-methyl-3-oxo-tetra-decanoyl-ACP:NADP+ oxidoreductase (rxn05401_c0), EC 1.1.1.0
   NADPH + H+ + 13-methyl-3-oxo-tetra-decanoyl-ACP <-> NADP + 13-methyl-3-hydroxy-tetra-decanoyl-ACP  (cytosol)
   Genes: NSE_RS02685

82. 13-methyl-3-hydroxy-tetra-decanoyl-ACP hydro-lyase (rxn05402_c0), EC 4.2.1.0
   13-methyl-3-hydroxy-tetra-decanoyl-ACP -> H2O + 13-methyl-trans-tetra-dec-2-enoyl-ACP  (cytosol)

83. 13-methyl-trans-tetra-dec-2-enoyl-ACP:NAD+ oxidoreductase (A-specific) (rxn05443_c0), EC 1.3.1.0
   NADH + H+ + 13-methyl-trans-tetra-dec-2-enoyl-ACP -> NAD + 13-methyl-tetra-decanoyl-ACP  (cytosol)
   Genes: NSE_RS00185